A KEGG organism pathway
Organism: Pseudomonas salmasensis (Prokaryotes > Bacteria > other Gammaproteobacteria > Pseudomonas)
Derived from the reference map by orthology, which does not show that the pathway is active here.

[Reaction sequence 1]
Step 1: D-Glucose 1-phosphate => dTDP-glucose. dTTP + D-Glucose 1-phosphate <=> Diphosphate + dTDP-glucose (R02328, EC 2.7.7.24). Catalysed by glucose-1-phosphate thymidylyltransferase: rfbA (HU731_017535), rfbA (HU731_024225).
Step 2: dTDP-glucose => dTDP-4-oxo-6-deoxy-D-glucose. dTDP-glucose <=> dTDP-4-oxo-6-deoxy-D-glucose + H2O (R06513, EC 4.2.1.46). Catalysed by dTDP-glucose 4,6-dehydratase: rfbB (HU731_017540).
Step 3: dTDP-4-oxo-6-deoxy-D-glucose <=> dTDP-4-dehydro-beta-L-rhamnose (R06514, EC 5.1.3.13). Catalysed by dTDP-4-dehydrorhamnose 3,5-epimerase: rfbC (HU731_017530), rfbC (HU731_024230).
Step 4: dTDP-4-dehydro-beta-L-rhamnose => dTDP-L-rhamnose. dTDP-L-rhamnose + NADP+ <=> dTDP-4-dehydro-beta-L-rhamnose + NADPH + H+ (R02777, EC 1.1.1.133). Catalysed by dTDP-4-dehydrorhamnose reductase: HU731_012525, rfbD (HU731_017525).

[Further reactions]
* D-Glucose 1-phosphate <=> D-Glucose 6-phosphate (R08639, EC 5.4.2.2). Catalysed by phosphoglucomutase: pgm (HU731_001430); phosphomannomutase / phosphoglucomutase: HU731_015215.
* 1D-myo-Inositol 3-phosphate => myo-Inositol. 1D-myo-Inositol 3-phosphate + H2O <=> myo-Inositol + Orthophosphate (R01187, EC 3.1.3.25). Catalysed by myo-inositol-1(or 4)-monophosphatase: HU731_010605.
* myo-Inositol => 2,4,6/3,5-Pentahydroxycyclohexanone. myo-Inositol + NAD+ <=> 2,4,6/3,5-Pentahydroxycyclohexanone + NADH + H+ (R01183, EC 1.1.1.18). Catalysed by myo-inositol 2-dehydrogenase / D-chiro-inositol 1-dehydrogenase: HU731_003440, HU731_027635.
* D-Glucose => D-Glucose 6-phosphate. ATP + D-Glucose <=> ADP + D-Glucose 6-phosphate (R00299, EC 2.7.1.2). Catalysed by glucokinase: HU731_010040.

[Compounds on the reference map, across all species]
D-Glucose; D-Glucose 6-phosphate; D-Glucose 1-phosphate; myo-Inositol; Streptomycin; dTDP-4-dehydro-beta-L-rhamnose; 2,4,6/3,5-Pentahydroxycyclohexanone; dTDP-glucose; Streptidine 6-phosphate; Streptomycin 6-phosphate; 1-Amino-1-deoxy-scyllo-inositol; Dihydrostreptomycin 6-phosphate; 1-Amino-1-deoxy-scyllo-inositol 4-phosphate; 1-Guanidino-1-deoxy-scyllo-inositol 4-phosphate; 1D-1-Guanidino-3-amino-1,3-dideoxy-scyllo-inositol; dTDP-L-rhamnose; dTDP-L-dihydrostreptose; 1D-myo-Inositol 3-phosphate; 1-Guanidino-1-deoxy-scyllo-inositol; 1D-1-Guanidino-1-deoxy-3-dehydro-scyllo-inositol; O-(1->4)-alpha-L-Dihydrostreptosyl-streptidine 6-phosphate; NDP-N-methyl-L-glucosamine; N1-Amidinostreptamine 6-phosphate; dTDP-4-oxo-6-deoxy-D-glucose

Name of this pathway: Streptomycin biosynthesis - Pseudomonas salmasensis
KEGG pathway psam00521
Class: Metabolism > Biosynthesis of other secondary metabolites

Streptomycin is an aminocyclitol-aminoglycoside antibiotic produced by Streptomyces griseus. Streptomycin consists of aminocyclitol (streptidine), 6-deoxyhexose (streptose), and N-methyl-L-glucosamine moieties, which are formed by independent biosynthetic pathways. All of the moieties are derived from D-glucose. The streptidine moiety is synthesized via myo-inositol, which is then oxidized at C-1 and transaminated to give scyllo-inosamine. After phosphorylation, the compound is transamidinated by arginine. The same procedure is repeated at the C-3 position. The streptose moiety is made from D-glucose via a dTDP-glucose pathway. The exact biosynthetic route for the N-methyl-L-glucosamine moiety is unknown, though the biosynthetic gene cluster have been proposed.

[Modules complete in this genome]
* dTDP-L-Rha biosynthesis, Glc-1P => dTDP-L-Rha (M00793)

[Related pathways]
* Polyketide sugar unit biosynthesis
